brassinolide biosynthesis II in Roseitalea porphyridii
Subsystem of Roseitalea-porphyridii (paromita98/RECONSTRUCTION-OF-GENOME-SCALE-METABOLIC-MODEL), a genome-scale metabolic model of Roseitalea porphyridii. It holds 4 reactions.

1. 3beta-hydroxycholanate 3-dehydrogenase (NAD+) forming isoLCA (rxn41954_c0), EC 1.1.1.391
   NAD + Isolithocholate <=> H+ + NADH + 3-Oxo-5beta-cholanate  (cytosol)

2. 3beta-hydroxycholanate 3-dehydrogenase (NADP+) forming isoLCA (rxn42689_c0), EC 1.1.1.393
   NADP + Isolithocholate <=> H+ + NADPH + 3-Oxo-5beta-cholanate  (cytosol)

3. 3beta-hydroxycholanate 3-dehydrogenase (NAD+) forming isoDCA (rxn42927_c0)
   NAD + 3beta,12alpha-dihydroxy-5beta-cholan-24-oate <=> H+ + NADH + (5beta,12alpha)-12-hydroxy-3-oxocholan-24-oate  (cytosol)

4. 3beta-hydroxycholanate 3-dehydrogenase (NADP+) forming isoDCA (rxn48035_c0), EC 1.1.1.393
   NADP + 3beta,12alpha-dihydroxy-5beta-cholan-24-oate <=> H+ + NADPH + (5beta,12alpha)-12-hydroxy-3-oxocholan-24-oate  (cytosol)